EMBL GEMs Mycobacterium wolinskyi ATCC 700010: Glycolysis / Gluconeogenesis
Organism: Mycobacterium wolinskyi ATCC 700010
23 reactions and 39 genes.
The model file names no subsystems; reactions are grouped by the subsystem or pathway that their identifiers have in BiGG, VMH, KEGG or MetaCyc, so a group may be only a fragment of its pathway.

reaction | equation | compartment | EC | gene rule | PMID
Alcohol dehydrogenase (ethanol, NADP) | Ethanol + NADP+ ⇌ Acetaldehyde + H+ + NADPH | cytosol | 1.1.1.1, 1.1.1.184, 1.1.1.2 | WP_067855979.1 or WP_085144719.1 | -
Enolase | D-Glycerate 2-phosphate ⇌ H2O + Phosphoenolpyruvate | cytosol | 4.2.1.11 | WP_085144112.1 | -
Pyruvate kinase | ADP + H+ + Phosphoenolpyruvate → ATP + Pyruvate | cytosol | 2.7.1.40 | WP_085144069.1 or WP_085145563.1 | -
L-lactate dehydrogenase | L-Lactate + NAD+ ⇌ H+ + NADH + Pyruvate | cytosol | 1.1.1.27 | WP_085146405.1 or WP_085146508.1 | -
Pyruvate dehydrogenase | CoA + NAD+ + Pyruvate → Acetyl-CoA + CO2 + NADH | cytosol | 2.3.1.12 | (WP_085143463.1 and WP_085144256.1 and WP_085145337.1) or (WP_085147645.1 and WP_085149071.1 and WP_085149187.1) | -
Phosphoenolpyruvate synthase | ATP + H2O + Pyruvate → AMP + 2 H+ + Phosphoenolpyruvate + Phosphate | cytosol | 2.7.9.2 | WP_085144844.1 | -
Glycine-cleavage complex | NAD+ + Dihydrolipolprotein → H+ + NADH + Lipoylprotein | cytosol | 1.8.1.4 | WP_085144256.1 | -
Hexokinase (D-glucose:ATP) | ATP + D-Glucose → ADP + D-Glucose 6-phosphate + H+ | cytosol | 2.7.1.2 | WP_085144041.1 or WP_085144213.1 or WP_085146476.1 or WP_085150106.1 | -
Glucose-6-phosphate isomerase | D-Glucose 6-phosphate ⇌ D-Fructose 6-phosphate | cytosol | 5.3.1.9 | WP_085144201.1 | -
Phosphofructokinase | ATP + D-Fructose 6-phosphate → ADP + D-Fructose 1,6-bisphosphate + H+ | cytosol | 2.7.1.11 | WP_085146402.1 | -
Fructose-bisphosphate aldolase | D-Fructose 1,6-bisphosphate ⇌ Dihydroxyacetone phosphate + Glyceraldehyde 3-phosphate | cytosol | 4.1.2.13 | WP_085145451.1 or WP_085147901.1 or WP_085150457.1 | -
Triose-phosphate isomerase | Dihydroxyacetone phosphate ⇌ Glyceraldehyde 3-phosphate | cytosol | 5.3.1.1 | WP_067845213.1 | -
Glyceraldehyde-3-phosphate dehydrogenase | Glyceraldehyde 3-phosphate + NAD+ + Phosphate ⇌ 3-Phospho-D-glyceroyl phosphate + H+ + NADH | cytosol | 1.2.1.59 | WP_067845209.1 | -
Phosphoglycerate kinase | 3-Phospho-D-glycerate + ATP ⇌ 3-Phospho-D-glyceroyl phosphate + ADP | cytosol | 2.7.2.3 | WP_085145684.1 | -
Fructose-bisphosphatase | D-Fructose 1,6-bisphosphate + H2O → D-Fructose 6-phosphate + Phosphate | cytosol | 3.1.3.11 | WP_067844684.1 or WP_085144981.1 | -
PEPCK re | GTP + Oxaloacetate → CO2 + GDP + Phosphoenolpyruvate | cytosol | 4.1.1.32 | WP_085150228.1 | -
Phosphoglycerate mutase | D-Glycerate 2-phosphate ⇌ 3-Phospho-D-glycerate | cytosol | 5.4.2.12 | WP_085144698.1 or WP_085147818.1 or WP_085148027.1 or WP_085149103.1 or WP_085149538.1 | -
1,4-alpha-glucan branching enzyme (glycogen -> bglycogen) | Glycogen → Branching glycogen | cytosol | 2.4.1.18 | WP_085143836.1 | -
Glycogen phosphorylase | Branching glycogen + Phosphate → D-Glucose 1-phosphate | cytosol | 2.4.1.1 | WP_085142100.1 | -
Glucose-1-phosphate adenylyltransferase | ATP + D-Glucose 1-phosphate + H+ → ADPglucose + Diphosphate | cytosol | 2.7.7.27 | WP_067850815.1 | -
Glycogen synthase (ADPGlc) | ADPglucose → ADP + Glycogen + H+ | cytosol | 2.4.1.21 | - | -
Glycogen phosphorylase | Glycogen + Phosphate → D-Glucose 1-phosphate | cytosol | - | WP_085142100.1 or WP_085143834.1 or WP_085143836.1 | -
Glycogen debranching enzyme (bglycogen -> glycogen) | Branching glycogen → Glycogen | cytosol | 2.4.1.18 | WP_085144804.1 | -